A KEGG organism pathway
Organism: Dichomitus squalens (Eukaryotes > Fungi > Basidiomycetes > Agaricomycetes)
Derived from the reference map by orthology, which does not show that the pathway is active here.

Reaction sequence 1:
1) L-Glutamate => 4-Aminobutanoate. L-Glutamate <=> 4-Aminobutanoate + CO2 (R00261, EC 4.1.1.15). Catalysed by glutamate decarboxylase: DICSQDRAFT_165380.
2) 4-Aminobutanoate <=> Succinate semialdehyde. 4-Aminobutanoate + 2-Oxoglutarate <=> Succinate semialdehyde + L-Glutamate (R01648, EC 2.6.1.19). Catalysed by 4-aminobutyrate aminotransferase: DICSQDRAFT_144174.
3) Succinate semialdehyde => Succinate. Succinate semialdehyde + NAD+ + H2O <=> Succinate + NADH + H+ (R00713, EC 1.2.1.16). Catalysed by succinate-semialdehyde dehydrogenase / glutarate-semialdehyde dehydrogenase: DICSQDRAFT_139660, DICSQDRAFT_184243. Alternatively: Succinate semialdehyde + NADP+ + H2O <=> Succinate + NADPH + H+ (R00714, EC 1.2.1.16, 1.2.1.79). Catalysed by succinate-semialdehyde dehydrogenase / glutarate-semialdehyde dehydrogenase: DICSQDRAFT_139660, DICSQDRAFT_184243.

Reaction sequence 2 (genes listed for only part of it):
1) Acetyl-CoA <=> Acetoacetyl-CoA. 2 Acetyl-CoA <=> CoA + Acetoacetyl-CoA (R00238, EC 2.3.1.9). Catalysed by acetyl-CoA C-acetyltransferase: DICSQDRAFT_145972.
2) Acetoacetyl-CoA + Acetyl-CoA => (S)-3-Hydroxy-3-methylglutaryl-CoA. (S)-3-Hydroxy-3-methylglutaryl-CoA + CoA <=> Acetyl-CoA + H2O + Acetoacetyl-CoA (R01978, EC 2.3.3.10). Catalysed by hydroxymethylglutaryl-CoA synthase: DICSQDRAFT_92577.
3) (S)-3-Hydroxy-3-methylglutaryl-CoA => Acetoacetate + Acetyl-CoA. (S)-3-Hydroxy-3-methylglutaryl-CoA <=> Acetyl-CoA + Acetoacetate (R01360, EC 4.1.3.4). Catalysed by hydroxymethylglutaryl-CoA lyase: DICSQDRAFT_138325.
4) Acetoacetate <=> (R)-3-Hydroxybutanoate. Reaction R01361. No gene is listed for this step.
5) From the product of step 3: Acetoacetate => Acetone. Reaction R01366. No gene is listed for this step.

Further reactions:
- Acetoacetate <=> Acetoacetyl-CoA. Succinyl-CoA + Acetoacetate <=> Succinate + Acetoacetyl-CoA (R00410, EC 2.8.3.5). Catalysed by 3-oxoacid CoA-transferase: DICSQDRAFT_132195, DICSQDRAFT_97752.
- Acetoacetate => Acetoacetyl-CoA. ATP + Acetoacetate + CoA <=> AMP + Diphosphate + Acetoacetyl-CoA (R01357, EC 6.2.1.16). Catalysed by acetoacetyl-CoA synthetase: DICSQDRAFT_86811.
- Pyruvate => (S)-2-Acetolactate. (S)-2-Acetolactate + CO2 <=> 2 Pyruvate (R00226, EC 2.2.1.6). Catalysed by acetolactate synthase I/II/III large subunit: DICSQDRAFT_132353; acetolactate synthase I/III small subunit: DICSQDRAFT_91925.
- Crotonoyl-CoA <=> (S)-3-Hydroxybutanoyl-CoA. (S)-3-Hydroxybutanoyl-CoA <=> Crotonoyl-CoA + H2O (R03026, EC 4.2.1.17). Catalysed by enoyl-CoA hydratase: DICSQDRAFT_108586.
- (S)-3-Hydroxybutanoyl-CoA <=> Acetoacetyl-CoA. (S)-3-Hydroxybutanoyl-CoA + NADP+ <=> Acetoacetyl-CoA + NADPH + H+ (R01976, EC 1.1.1.157). Catalysed by 3-hydroxybutyryl-CoA dehydrogenase: DICSQDRAFT_158002.
- 2-Oxoglutarate => 2-Hydroxyglutarate. 2-Hydroxyglutarate + FAD <=> 2-Oxoglutarate + FADH2 (R03534, EC 1.1.99.2). Catalysed by 2-hydroxyglutarate dehydrogenase: DICSQDRAFT_60737.

Compounds on the reference map, across all species:
Pyruvate; Acetyl-CoA; L-Glutamate; 2-Oxoglutarate; Succinate; Succinyl-CoA; Fumarate; Methanol; Butanoyl-CoA; Acetoacetate; Acetone; Succinate semialdehyde; Butanoic acid; Acetoacetyl-CoA; 4-Aminobutanoate; (S)-3-Hydroxy-3-methylglutaryl-CoA; (R)-Malate; Diacetyl; (R)-Acetoin; Crotonoyl-CoA; 4-Hydroxybutanoic acid; (R)-3-Hydroxybutanoate; (S)-3-Hydroxybutanoyl-CoA; Maleic acid; Butanal; (S)-Acetoin; Propan-2-ol; Vinylacetyl-CoA; Glutaconyl-1-CoA; Butanoylphosphate; 2-Hydroxyglutarate; (R,R)-Butane-2,3-diol; (S,S)-Butane-2,3-diol; 2-Hydroxyglutaryl-CoA; (R)-3-Hydroxybutanoyl-CoA; (R)-3-((R)-3-Hydroxybutanoyloxy)butanoate; (S)-2-Acetolactate; 1-Butanol; Poly-beta-hydroxybutyrate; 3-Butynoate; 3-Butyn-1-al; 3-Butyn-1-ol; 4-Hydroxybutyryl-CoA; Methyl acetate; meso-2,3-Butanediol; Propane; Butane

The pathway described above: Butanoate metabolism - Dichomitus squalens
KEGG pathway dsq00650
Class: Metabolism > Carbohydrate metabolism

Modules complete in this genome:
- GABA (gamma-Aminobutyrate) shunt (M00027)

Related pathways:
- Glycolysis / Gluconeogenesis; Citrate cycle (TCA cycle); Alanine, aspartate and glutamate metabolism; Arginine and proline metabolism; Pyruvate metabolism; Vitamin B6 metabolism
